A KEGG organism pathway
Organism: Seriola dumerili (greater amberjack) (Eukaryotes > Animals > Fishes > other Teleostei)
The steps and any description are KEGG's general ones. This genome's genes are matched to them by orthology.

Genes:
* cxcr4 (111218724): C-X-C chemokine receptor type 4 [K04189]
* 111228808: C-X-C chemokine receptor type 4-like [K04189]
* cd4-1 (111230068): uncharacterized protein LOC111230068 [K06454]
* 111226152: CD209 antigen-like protein E isoform X1 [K06563]
* 111226154: CD209 antigen-like protein E [K06563]

Name of this pathway: Virion - Human immunodeficiency virus - Seriola dumerili (greater amberjack)
KEGG pathway sdu03260
Class: Genetic Information Processing > Information processing in viruses
